A KEGG organism pathway
Organism: Cryptococcus neoformans var. grubii H99 (Eukaryotes > Fungi > Basidiomycetes > Tremellomycetes)
Derived from the reference map by orthology, which does not show that the pathway is active here.
Only part of this genome's gene assignments is listed here.

Reactions
(R)-4'-Phosphopantothenoyl-L-cysteine => Pantetheine 4'-phosphate. (R)-4'-Phosphopantothenoyl-L-cysteine <=> Pantetheine 4'-phosphate + CO2 (R03269, EC 4.1.1.36). Catalysed by phosphopantothenoylcysteine decarboxylase: CNAG_00909.
L-Valine <=> 3-Methyl-2-oxobutanoic acid. L-Valine + 2-Oxoglutarate <=> 3-Methyl-2-oxobutanoic acid + L-Glutamate (R01214, EC 2.6.1.42). Catalysed by branched-chain amino acid aminotransferase: CNAG_05664, CNAG_06370.
3-Aminopropanal => beta-Alanine. 3-Aminopropanal + NAD+ + H2O <=> beta-Alanine + NADH + H+ (R00904, EC 1.2.1.3). Catalysed by aldehyde dehydrogenase (NAD+): CNAG_01078, CNAG_05113, CNAG_06010, CNAG_06018, CNAG_06628.
Pyruvate => (S)-2-Acetolactate. (S)-2-Acetolactate + CO2 <=> 2 Pyruvate (R00226, EC 2.2.1.6). Catalysed by acetolactate synthase I/II/III large subunit: CNAG_00268; acetolactate synthase I/III small subunit: CNAG_06421.
(S)-2-Acetolactate => (R)-2,3-Dihydroxy-3-methylbutanoate. (R)-2,3-Dihydroxy-3-methylbutanoate + NADP+ <=> (S)-2-Acetolactate + NADPH + H+ (R04439, EC 1.1.1.86). Catalysed by ketol-acid reductoisomerase: CNAG_05725.
(R)-2,3-Dihydroxy-3-methylbutanoate => 3-Methyl-2-oxobutanoic acid. (R)-2,3-Dihydroxy-3-methylbutanoate <=> 3-Methyl-2-oxobutanoic acid + H2O (R04441, EC 4.2.1.9). Catalysed by dihydroxy-acid dehydratase: CNAG_05497.

Name of this pathway: Pantothenate and CoA biosynthesis - Cryptococcus neoformans var. grubii H99
KEGG pathway cng00770
Class: Metabolism > Metabolism of cofactors and vitamins

Modules complete in this genome
Valine/isoleucine biosynthesis, pyruvate => valine / 2-oxobutanoate => isoleucine (M00019)
